Pathway: Glutathione metabolism - Cronobacter muytjensii
KEGG pathway cmw00480
Organism: Cronobacter muytjensii (Prokaryotes > Bacteria > Enterobacteria > Cronobacter)
Derived from the reference map by orthology, which does not show that the pathway is active here.
Class: Metabolism > Metabolism of other amino acids

## Glutathione biosynthesis, glutamate => glutathione (module M00118, complete in this genome)
1) L-Glutamate => gamma-L-Glutamyl-L-cysteine. ATP + L-Glutamate + L-Cysteine <=> ADP + Orthophosphate + gamma-L-Glutamyl-L-cysteine (R00894, EC 6.3.2.2). Catalysed by glutamate---cysteine ligase: AFK63_03000; glutamate---cysteine ligase / carboxylate-amine ligase: AFK63_13075.
2) gamma-L-Glutamyl-L-cysteine => Glutathione. ATP + gamma-L-Glutamyl-L-cysteine + Glycine <=> ADP + Orthophosphate + Glutathione (R00497, EC 6.3.2.3). Catalysed by glutathione synthase: AFK63_02165.

## Further reactions
  5-Oxoproline => L-Glutamate. ATP + 5-Oxoproline + 2 H2O <=> ADP + Orthophosphate + L-Glutamate (R00251, EC 3.5.2.9). Catalysed by 5-oxoprolinase (ATP-hydrolysing) subunit A: AFK63_12595; 5-oxoprolinase (ATP-hydrolysing) subunit B: AFK63_12605; 5-oxoprolinase (ATP-hydrolysing) subunit C: AFK63_12600.
  NADPH + Glutathione disulfide => NADP+ + Glutathione. 2 Glutathione + NADP+ <=> Glutathione disulfide + NADPH + H+ (R00115, EC 1.8.1.7). Catalysed by glutathione reductase (NADPH): AFK63_19590.
  Glutathione => Glutathione disulfide. Hydrogen peroxide + 2 Glutathione <=> Glutathione disulfide + 2 H2O (R00274, EC 1.11.1.9). Catalysed by glutathione peroxidase: btuE (AFK63_10010), AFK63_13120.
  Glutathione => Cys-Gly + L-Glutamate. Glutathione + H2O <=> Cys-Gly + L-Glutamate (R00494, EC 3.4.19.13). Catalysed by gamma-glutamyltranspeptidase / glutathione hydrolase: ggt (AFK63_19830).
  Cys-Gly => Glycine + L-Cysteine. Cys-Gly + H2O <=> L-Cysteine + Glycine (R00899, EC 3.4.11.1, 3.4.11.2, 3.4.11.23, 3.4.13.-). Catalysed by leucyl aminopeptidase: AFK63_15920; aminopeptidase N: pepN (AFK63_11515); dipeptidase D: AFK63_14335; PepB aminopeptidase: AFK63_03555.
  Glutathione + L-Amino acid => (5-L-Glutamyl)-L-amino acid + Cys-Gly. Glutathione + L-Amino acid <=> Cys-Gly + (5-L-Glutamyl)-L-amino acid (R01262, EC 2.3.2.2). Catalysed by gamma-glutamyltranspeptidase / glutathione hydrolase: ggt.
  RX + Glutathione => R-S-Glutathione. RX + Glutathione <=> Halide + R-S-Glutathione (R03522, EC 2.5.1.18). Catalysed by glutathione S-transferase: AFK63_00905, AFK63_04535, AFK63_09485, AFK63_11980.
  R-S-Glutathione => R-S-Cysteinylglycine + L-Glutamate. R-S-Glutathione + H2O <=> R-S-Cysteinylglycine + L-Glutamate (R03916, EC 2.3.2.2). Catalysed by gamma-glutamyltranspeptidase / glutathione hydrolase: ggt.
  R-S-Cysteinylglycine => S-Substituted L-cysteine + Glycine. R-S-Cysteinylglycine + H2O <=> S-Substituted L-cysteine + Glycine (R04951, EC 3.4.11.1, 3.4.11.2, 3.4.11.23, 3.4.13.-). Catalysed by leucyl aminopeptidase: AFK63_15920; aminopeptidase N: pepN; dipeptidase D: AFK63_14335; PepB aminopeptidase: AFK63_03555.
  Glutathione <=> Cys-Gly + 5-Oxoproline (R11861, EC 4.3.2.7). Catalysed by glutathione-specific gamma-glutamylcyclotransferase: AFK63_07260.
  NADP+ => NADPH. Isocitrate + NADP+ <=> 2-Oxoglutarate + CO2 + NADPH + H+ (R00267, EC 1.1.1.42). Catalysed by isocitrate dehydrogenase: AFK63_10710.
  NADP+ => NADPH. 6-Phospho-D-gluconate + NADP+ <=> D-Ribulose 5-phosphate + CO2 + NADPH + H+ (R01528, EC 1.1.1.44). Catalysed by 6-phosphogluconate dehydrogenase: AFK63_05515.
  NADP+ => NADPH. beta-D-Glucose 6-phosphate + NADP+ <=> D-Glucono-1,5-lactone 6-phosphate + NADPH + H+ (R02736, EC 1.1.1.363, 1.1.1.49). Catalysed by glucose-6-phosphate 1-dehydrogenase: AFK63_06685.
  L-Ornithine => Putrescine. L-Ornithine <=> Putrescine + CO2 (R00670, EC 4.1.1.17). Catalysed by ornithine decarboxylase: AFK63_01740, AFK63_12655.
  Putrescine => Spermidine. S-Adenosylmethioninamine + Putrescine <=> 5'-Methylthioadenosine + Spermidine (R01920, EC 2.5.1.16). Catalysed by spermidine synthase: AFK63_14835.
  Cadaverine => Aminopropylcadaverine. S-Adenosylmethioninamine + Cadaverine <=> 5'-Methylthioadenosine + Aminopropylcadaverine (R08359, EC 2.5.1.16). Catalysed by spermidine synthase: AFK63_14835.

## Modules complete in this genome
  Glutathione biosynthesis, glutamate => glutathione (M00118)
